Amino acid metabolism > shikimate group amino acid biosynthesis > tryptophan > anthranilate synthase heterodimer > subunit beta
Physcomitrium patens, MapMan bin assignment (MapMan store resource 542)

Identifier: 4.5.3.1.2
Parent bin: Amino acid metabolism > shikimate group amino acid biosynthesis > tryptophan > anthranilate synthase heterodimer

Genes assigned to this bin (2):
- pp3c10_17060v3.1
- pp3c3_33470v3.1
